2-deoxy-D-ribose 1-phosphate degradation in Heliocybe sulcata

Class: Carbohydrate degradation. Proteins placed by automatic annotation (unreviewed entries).

Sub-pathway: D-glyceraldehyde 3-phosphate and acetaldehyde from 2-deoxy-alpha-D-ribose 1-phosphate
Step 2 of 2: deoxyribose-phosphate aldolase (EC 4.1.2.4). Genes: OE88DRAFT_1656205 (A0A5C3N8Z5)
  2-deoxy-D-ribose 5-phosphate = D-glyceraldehyde 3-phosphate + acetaldehyde [RHEA:12821]
